Organism: Spirodela polyrhiza
Source: MapMan bin assignment (MapMan store resource 545)

Genes assigned to this bin (2):
- spipo8g0007200
- spipo0g0105800

MapMan bin: Protein modification > targeting peptide maturation > endomembrane system > gamma secretase complex > catalytic component PS
Identifier: 18.11.1.5.1
Parent bin: Protein modification > targeting peptide maturation > endomembrane system > gamma secretase complex
